Tetrahydrofolate biosynthesis in Streptomyces triticirhizae

Class: Cofactor biosynthesis. Proteins placed by automatic annotation (unreviewed entries).

Sub-pathway: 2-amino-4-hydroxy-6-hydroxymethyl-7,8-dihydropteridine diphosphate from 7,8-dihydroneopterin triphosphate
Step 3 of 4: dihydroneopterin aldolase (EC 4.1.2.25). Genes: folB (EBN88_11140, A0A3M2LV71)
  7,8-dihydroneopterin = 6-hydroxymethyl-7,8-dihydropterin + glycolaldehyde [RHEA:10540]
Step 4 of 4: 2-amino-4-hydroxy-6-hydroxymethyldihydropteridine diphosphokinase (EC 2.7.6.3). Genes: folK (EBN88_11145, A0A3M2LW56)
  6-hydroxymethyl-7,8-dihydropterin + ATP = (7,8-dihydropterin-6-yl)methyl diphosphate + AMP + H(+) [RHEA:11412]

Sub-pathway: 7,8-dihydrofolate from 2-amino-4-hydroxy-6-hydroxymethyl-7,8-dihydropteridine diphosphate and 4-aminobenzoate
Step 1 of 2: dihydropteroate synthase (EC 2.5.1.15). Genes: folP (EBN88_11135, A0A3M2LWR8)
  (7,8-dihydropterin-6-yl)methyl diphosphate + 4-aminobenzoate = 7,8-dihydropteroate + diphosphate [RHEA:19949]

Not placed at a step:
Other members. Genes: folP (EBN88_24145, A0A3M2LGG0)
